EMBL GEMs Desulfatibacillum aliphaticivorans DSM 15576: genome-scale metabolic model of Desulfatibacillum aliphaticivorans DSM 15576
Built automatically with CarveMe from the RefSeq genome (Machado et al. 2018, PMID 30192979).

The model has 1578 reactions, 1160 metabolites and 820 genes. Metabolites by compartment: cytosol 850, periplasm 170, extracellular space 140.
The model file names no subsystems; reactions are grouped by the subsystem or pathway that their identifiers have in BiGG, VMH, KEGG or MetaCyc, so a group may be only a fragment of its pathway.

Subsystems (reactions, genes):
- Glycerophospholipid metabolism: 140, 24
- Exchange and demand reactions: 140, 0
- Cofactor and Prosthetic Group Biosynthesis: 115, 97
- Transport, Inner Membrane: 101, 48
- Cell Envelope Biosynthesis: 99, 51
- Nucleotide Salvage Pathway: 88, 57
- Alternate Carbon Metabolism: 75, 75
- Transport, Outer Membrane Porin: 57, 3
- Transport: 54, 53
- Lipopolysaccharide Biosynthesis / Recycling: 54, 24
- Membrane Lipid Metabolism: 51, 42
- Arginine and proline metabolism: 33, 30
- Transport, extracellular: 31, 21
- Inorganic Ion Transport and Metabolism: 30, 24
- Murein Recycling: 27, 18
- Reactions with no subsystem: 24, 21
- Purine and Pyrimidine Biosynthesis: 23, 25
- Transport, Outer Membrane: 21, 14
- Tyrosine, Tryptophan, and Phenylalanine Metabolism: 21, 31
- Glycolysis / Gluconeogenesis: 20, 26
- Methionine Metabolism: 18, 10
- Valine, leucine, and isoleucine metabolism: 17, 16
- Amino acids and related molecules: 16, 9
- Murein Biosynthesis: 12, 9
- Cysteine Metabolism: 12, 15
- Folate Metabolism: 12, 10
- Threonine and Lysine Metabolism: 12, 15
- Central Metabolism: 11, 19
- Energy Metabolism: 11, 22
- Citric Acid Cycle: 10, 14
- Membrane Metabolism: 10, 2
- Pentose phosphate pathway: 10, 9
- Oxidative Phosphorylation: 10, 11
- Histidine metabolism: 9, 12
- Aromatic Compound degradation: 8, 4
- Amino Acid Metabolism: 8, 7
- Butanoate metabolism: 7, 4
- Lipids: 7, 6
- Pyruvate metabolism: 7, 12
- Carbohydrates and related molecules: 7, 2
- Glycine and Serine Metabolism: 7, 8
- 4 hydroxyphenylacetate catabolism: 6, 1
- Aromatic Compounds Degradation, B Ketoadipate pathway: 6, 2
- Alanine and Aspartate Metabolism: 6, 11
- Vitamins and Cofactor Biosynthesis: 6, 4
- Nucleotides and nucleic acids: 5, 1
- Lysine metabolism: 5, 3
- Glutamate metabolism: 5, 7
- Nucleotides: 4, 3
- Wood Ljungadhl Pathway: 4, 14
- Valine, leucine and isoleucine degradation: 4, 5
- Fatty acid activation: 4, 7
- Fatty acid synthesis: 4, 2
- Anaplerotic Reactions: 4, 3
- Nitrogen metabolism: 4, 5
- NAD Metabolism: 4, 3
- Fatty Acid Degradation: 3, 5
- Glycerolipid metabolism: 3, 5
- Pyrimidine metabolism: 3, 3
- Membrane bioenergetics: 3, 3
- Putative Transporters: 3, 1
- Methylglyoxal Metabolism: 3, 4
- Tyrosine metabolism: 2, 1
- Propanoate metabolism: 2, 6
- Nucleotide Metabolism: 2, 2
- Thiamine metabolism: 2, 1
- Redox Metabolism: 2, 2
- Tryptophan metabolism: 2, 4
- Alternate Carbon and Nitrogen source, Amines and Polyamines Metabolism: 2, 2
- Other Amino Acid Metabolism: 2, 2
- Secondary transporters: 2, 0
- Folate biosynthesis: 2, 2
- Riboflavin metabolism: 2, 1
- Polyprenyl Metabolism: 2, 1
- Fructose and mannose metabolism: 2, 4
- Phosphate and sulfur: 2, 0
- Glyoxylate and dicarboxylate metabolism: 2, 3
- Biomass and maintenance functions: 2, 3
- Glycine, serine, alanine, and threonine metabolism: 2, 1
- Benzoate degradation: 1, 3
- Aminosugars metabolism: 1, 0
- Carbohydrate Metabolism: 1, 1
- Ubiquinone Biosynthesis: 1, 1
- beta-Alanine metabolism: 1, 0
- Glycine, serine and threonine metabolism: 1, 1
- Pyrimidine catabolism: 1, 1
- Fatty Acid Metabolism: 1, 0
- Methane metabolism: 1, 2
- Photosynthesis: 1, 0
- Nitrite metabolism: 1, 1
- Terpenoid backbone biosynthesis: 1, 2
- Fatty acid elongation: 1, 2
- Channel-type facilitator: 1, 4
- Inositol phosphate metabolism: 1, 1
- 1 2 Propanediol Catabolism: 1, 1
- Sulfur metabolism: 1, 0
- Nicotinate and nicotinamide metabolism: 1, 2
- Other: 1, 0
- Nitrate Reduction Pathway: 1, 0
- Glutathione metabolism: 1, 1
- Photorespiration/Glyoxylate Degredation: 1, 1
- TCA cycle: 1, 4
- Oxidoreduction of electron transfer metabolites: 1, 0
- SUCC transport: 1, 1
- Lipopolysaccharide biosynthesis: 1, 1
- Cofactor and Prosthetic Group Metabolism: 1, 3
- ATP-driven transport: 1, 8
- Aminosugar metabolism: 1, 1
- UREA CYCLE: 1, 0

Biomass reaction Biomass reaction: 0.000215957 10-Formyltetrahydrofolate + 0.497466 L-Alanine + 0.000215957 S-Adenosyl-L-methionine + 0.286451 L-Arginine + 0.233442 L-Asparagine + 0.233442 L-Aspartate + 52.4155 ATP + 0.00504062 Calcium + 0.00504062 Chloride + 0.000557809 Coenzyme A + 9.68419e-05 Co2+ + 0.129292 CTP + 0.000686609 Cu2+ + 0.0886878 L-Cysteine + 0.0253397 DATP + 0.0261638 DCTP + 0.0261638 DGTP + 0.0253397 DTTP + 0.000215957 Flavin adenine dinucleotide oxidized + 0.00650293 Fe2+ + 0.00756142 Fe3+ + 0.254849 L-Glutamine + 0.254849 L-Glutamate + 0.59329 Glycine + 0.208303 GTP + 47.0666 H2O + 0.0917461 L-Histidine + 0.281354 L-Isoleucine + 0.189029 Potassium + 0.436303 L-Leucine + 0.332324 L-Lysine + 0.148832 L-Methionine + 0.00840103 Magnesium + 0.000215957 5,10-Methylenetetrahydrofolate + 0.000669178 Mn2+ + 9.68419e-05 Menaquinol 8 + 0.00177318 Nicotinamide adenine dinucleotide + 0.000432883 Nicotinamide adenine dinucleotide phosphate + 0.179414 L-Phenylalanine + 0.214074 L-Proline + 0.000215957 Pyridoxal 5'-phosphate + 0.000215957 Riboflavin + 0.208977 L-Serine + 0.004201 Sulfate + 0.000215957 5,6,7,8-Tetrahydrofolate + 0.000215957 Thiamine diphosphate + 0.245675 L-Threonine + 0.0550478 L-Tryptophan + 0.133541 L-Tyrosine + 0.0968419 Undecaprenyl-diphospho-N-acetylmuramoyl-(N-acetylglucosamine)-L-ala-D-glu-meso-2,6-diaminopimeloyl-D-ala-D-ala + 0.139553 UTP + 0.409798 L-Valine + 0.000330231 Zinc => 52.2462 ADP + 52.2462 H+ + 52.242 Phosphate + 0.749462 Diphosphate